# Methane metabolism - Bacillus tropicus
KEGG pathway btro00680
Organism: Bacillus tropicus (Prokaryotes > Bacteria > Bacilli > Bacillus)
Genes are placed on KEGG's reference pathway by orthology. The organism may not use every step.
Class: Metabolism > Energy metabolism

Methane is metabolized principally by methanotrophs and methanogens in the global carbon cycle. Methanotrophs consume methane as the only source of carbon, while methanogens produce methane as a metabolic byproduct. Methylotrophs, which are microorganisms that can obtain energy for growth by oxidizing one-carbon compounds, such as methanol and methane, are situated between methanotrophs and methanogens. Methanogens can obtain energy for growth by converting a limited number of substrates to methane under anaerobic conditions. Three types of methanogenic pathways are known: CO2 to methane, methanol to methane, and acetate to methane. Methanogens use 2-mercaptoethanesulfonate (CoM; coenzyme M) as the terminal methyl carrier in methanogenesis and have four enzymes for CoM biosynthesis. Coenzyme B-Coenzyme M heterodisulfide reductase (Hdr), requiring for the final reaction steps of methanogenic pathway, is divided into two types: cytoplasmic HdrABC in most methanogens and membrane-bound HdrED in Methanosarcina species. In methanotrophs and methyltrophs methane is oxidized to form formaldehyde, which is at the diverging point for further oxidation to CO2 for energy source and assimilation for biosynthesis. There are three pathways that convert formaldehyde to C2 or C3 compounds: serine pathway, ribulose monophosphate pathway, and xylulose monophosphate pathway. The first two pathways are found in prokaryotes and the third is found in yeast. As a special case of methylotrophs, various amines can be used as carbon sources in trimethylamine metabolism.

Formaldehyde assimilation, xylulose monophosphate pathway (module M00344, partly present):
1. Formaldehyde => Glycerone. Reaction R01440. No gene is listed for this step.
2. Glycerone => Glycerone phosphate. ATP + Glycerone <=> ADP + Glycerone phosphate (R01011, EC 2.7.1.29). Catalysed by triose/dihydroxyacetone kinase / FAD-AMP lyase (cyclizing): dhaQ (FJR70_26950), dhaK (FJR70_26965).
3. Glycerone phosphate <=> D-Fructose 1,6-bisphosphate. D-Fructose 1,6-bisphosphate <=> Glycerone phosphate + D-Glyceraldehyde 3-phosphate (R01068, EC 4.1.2.13). Catalysed by fructose-bisphosphate aldolase, class II: FJR70_20825, FJR70_06750.
4. D-Fructose 1,6-bisphosphate => D-Fructose 6-phosphate. D-Fructose 1,6-bisphosphate + H2O <=> D-Fructose 6-phosphate + Orthophosphate (R00762, EC 3.1.3.11). Catalysed by fructose-1,6-bisphosphatase II: glpX (FJR70_20815), glpX (FJR70_19035).

Serine biosynthesis, glycerate-3P => serine (module M00020, partly present):
1. 3-Phospho-D-glycerate => 3-Phosphonooxypyruvate. 3-Phospho-D-glycerate + NAD+ <=> 3-Phosphonooxypyruvate + NADH + H+ (R01513, EC 1.1.1.95). Catalysed by D-3-phosphoglycerate dehydrogenase / 2-oxoglutarate reductase: FJR70_02965.
2. 3-Phosphonooxypyruvate => O-Phospho-L-serine. O-Phospho-L-serine + 2-Oxoglutarate <=> 3-Phosphonooxypyruvate + L-Glutamate (R04173, EC 2.6.1.52). Catalysed by phosphoserine aminotransferase: serC (FJR70_02960).
3. O-Phospho-L-serine => L-Serine. Reaction R00582. No gene is listed for this step.

Further reactions:
* Glycine => L-Serine. 5,10-Methylenetetrahydrofolate + Glycine + H2O <=> Tetrahydrofolate + L-Serine (R00945, EC 2.1.2.1). Catalysed by glycine hydroxymethyltransferase: glyA (FJR70_20725).
* 2-Phospho-D-glycerate <=> Phosphoenolpyruvate. 2-Phospho-D-glycerate <=> Phosphoenolpyruvate + H2O (R00658, EC 4.2.1.11). Catalysed by enolase 1/2/3: FJR70_19770.
* Oxaloacetate => (S)-Malate. (S)-Malate + NAD+ <=> Oxaloacetate + NADH + H+ (R00342, EC 1.1.1.37). Catalysed by malate dehydrogenase: mdh (FJR70_16695).
* Acetate <=> Acetyl phosphate. ATP + Acetate <=> ADP + Acetyl phosphate (R00315, EC 2.7.2.1). Catalysed by acetate kinase: ackA (FJR70_16955).
* Acetyl phosphate <=> Acetyl-CoA. Acetyl-CoA + Orthophosphate <=> CoA + Acetyl phosphate (R00230, EC 2.3.1.8). Catalysed by phosphate acetyltransferase: pta (FJR70_21080).
* Acetate <=> Acetyl-CoA. ATP + Acetate + CoA <=> AMP + Diphosphate + Acetyl-CoA (R00235, EC 6.2.1.1). Catalysed by acetyl-CoA synthetase: FJR70_06520, FJR70_17000, acsA (FJR70_17115).
* (2R)-3-Sulfolactate => 3-Sulfopyruvate. (2R)-3-Sulfolactate + NAD+ <=> 3-Sulfopyruvate + NADH + H+ (R07136, EC 1.1.1.37). Catalysed by malate dehydrogenase: mdh.
* D-Fructose 6-phosphate => D-Fructose 1,6-bisphosphate. ATP + D-Fructose 6-phosphate <=> ADP + D-Fructose 1,6-bisphosphate (R00756, EC 2.7.1.11). Catalysed by 6-phosphofructokinase 1: pfkA (FJR70_16735).
* L-Serine => 5,10-Methylenetetrahydromethanopterin. L-Serine + 5,6,7,8-Tetrahydromethanopterin <=> 5,10-Methylenetetrahydromethanopterin + Glycine + H2O (R09099, EC 2.1.2.1). Catalysed by glycine hydroxymethyltransferase: glyA.
* 2-Phospho-D-glycerate <=> 3-Phospho-D-glycerate (R01518, EC 5.4.2.11, 5.4.2.12). Catalysed by 2,3-bisphosphoglycerate-dependent phosphoglycerate mutase: FJR70_01245, gpmA (FJR70_06875), FJR70_09205, FJR70_12060, FJR70_19075; 2,3-bisphosphoglycerate-independent phosphoglycerate mutase: gpmI (FJR70_19775).
* Formate => CO2. Formate + NAD+ <=> H+ + CO2 + NADH (R00519, EC 1.17.1.9). Catalysed by formate dehydrogenase major subunit: FJR70_25175.
* S-(Hydroxymethyl)glutathione => S-Formylglutathione. S-(Hydroxymethyl)glutathione + NAD+ <=> S-Formylglutathione + NADH + H+ (R06983, EC 1.1.1.284). Catalysed by S-(hydroxymethyl)glutathione dehydrogenase / alcohol dehydrogenase: FJR70_03670.

Compounds on the reference map, across all species:
CO2; Pyruvate; Acetyl-CoA; Acetate; Oxaloacetate; Glycine; Glyoxylate; Formate; L-Serine; Formaldehyde; Phosphoenolpyruvate; L-Tyrosine; D-Fructose 6-phosphate; Tetrahydrofolate; Glycerone phosphate; D-Glyceraldehyde 3-phosphate; Methanol; 5,10-Methylenetetrahydrofolate; (S)-Malate; Hydroxypyruvate; Glycerone; 3-Phospho-D-glycerate; D-Ribulose 5-phosphate; Methylamine; Acetyl phosphate; D-Xylulose 5-phosphate; CO; D-Glycerate; 2-Oxoadipate; D-Fructose 1,6-bisphosphate; Tyramine; Dimethylamine; Trimethylamine; Sulfoacetaldehyde; 2-Phospho-D-glycerate; Methanofuran; Coenzyme F420; Formylmethanofuran; O-Phospho-L-serine; S-Formylglutathione; N-Methyl-L-glutamate; Reduced coenzyme F420; Trimethylamine N-oxide; 5,6,7,8-Tetrahydromethanopterin; 5-Formyl-5,6,7,8-tetrahydromethanopterin; Methane; 3-Phosphonooxypyruvate; Coenzyme M; 2-(Methylthio)ethanesulfonate; 5,10-Methenyltetrahydromethanopterin; L-Malyl-CoA; 5,10-Methylenetetrahydromethanopterin; 5-Methyl-5,6,7,8-tetrahydromethanopterin; Coenzyme B; 5-Amino-6-(1-D-ribitylamino)uracil; Coenzyme M 7-mercaptoheptanoylthreonine-phosphate heterodisulfide; 3-Sulfopyruvate; D-arabino-Hex-3-ulose 6-phosphate; (2R)-O-Phospho-3-sulfolactate; (2R)-3-Sulfolactate; S-(Hydroxymethyl)glutathione; (R)-(Homo)2-citrate; 2-Oxopimelate; 2-Oxosuberate; 7-Oxoheptanoic acid; 7-Mercaptoheptanoic acid; 7-Mercaptoheptanoylthreonine; (-)-threo-Iso(homo)2-citrate; (R)-(Homo)3-citrate; (-)-threo-Iso(homo)3-citrate; 5-Methyl-H4SPT; Tetrahydrosarcinapterin; Coenzyme F420-3; Coenzyme F420-1; Coenzyme F420-0; 7,8-Didemethyl-8-hydroxy-5-deazariboflavin; (2S)-Lactyl-2-diphospho-5'-guanosine; (2S)-2-Phospholactate; cis-(Homo)2-aconitate; cis-(Homo)3-aconitate; gamma-Glutamyltyramine; (5-Formylfuran-3-yl)methyl phosphate; [5-(Aminomethyl)furan-3-yl]methyl phosphate; [5-(Aminomethyl)furan-3-yl]methyl diphosphate; (4-{4-[2-(gamma-L-Glutamylamino)ethyl]phenoxymethyl}furan-2-yl)methanamine; 5-Amino-5-(4-hydroxybenzyl)-6-(D-ribitylimino)-5,6-dihydrouracil; Dehydro coenzyme F420-0; Enolpyruvoyl-2-diphospho-5'-guanosine

Related pathways:
* Glycolysis / Gluconeogenesis; Pentose phosphate pathway; Glycine, serine and threonine metabolism; Lysine biosynthesis; Glyoxylate and dicarboxylate metabolism; Other carbon fixation pathways; Riboflavin metabolism; Folate biosynthesis; Nitrogen metabolism; Sulfur metabolism
